Organism: Roseobacter cerasinus. Proteins placed by automatic annotation (unreviewed entries).

Sub-pathway: isocitrate from oxaloacetate
Step 1 of 2: citrate synthase (unknown stereospecificity) (EC 2.3.3.16); citrate (Si)-synthase (EC 2.3.3.1). Genes: gltA (So717_34160, A0A640VTY4)
  oxaloacetate + acetyl-CoA + H2O = citrate + CoA + H(+) [RHEA:16845]
Step 2 of 2: aconitate hydratase (EC 4.2.1.3); 2-methylisocitrate dehydratase (EC 4.2.1.99). Genes: So717_40970 (A0A640VXL7)
  citrate = D-threo-isocitrate [RHEA:10336]
  (2S,3R)-3-hydroxybutane-1,2,3-tricarboxylate = 2-methyl-cis-aconitate + H2O [RHEA:17941]

Sub-pathway: succinate from succinyl-CoA (ligase route)
Step 1 of 1: succinate--CoA ligase (ADP-forming) (EC 6.2.1.5); succinate--CoA ligase (GDP-forming) (EC 6.2.1.4). Genes: sucD (So717_05870, A0A640VMG5), sucD (So717_25830, A0A640VTT1)
  succinate + ATP + CoA = succinyl-CoA + ADP + phosphate [RHEA:17661]
  GTP + succinate + CoA = succinyl-CoA + GDP + phosphate [RHEA:22120]
Step 1 of 1: succinate--CoA ligase (ADP-forming) (EC 6.2.1.5); succinate--CoA ligase (GDP-forming) (EC 6.2.1.4); malate--CoA ligase (EC 6.2.1.9). Genes: sucC_1 (So717_05810, A0A640VK46), sucC_2 (So717_25820, A0A640VS34)
  succinate + ATP + CoA = succinyl-CoA + ADP + phosphate [RHEA:17661]
  GTP + succinate + CoA = succinyl-CoA + GDP + phosphate [RHEA:22120]
  (S)-malate + ATP + CoA = (S)-malyl-CoA + ADP + phosphate [RHEA:26193]

Sub-pathway: fumarate from succinate (eukaryal route)
Step 1 of 1: succinate dehydrogenase (EC 1.3.5.1). Genes: sdhB (So717_05650, A0A640VM68), sdhA_1 (So717_05670, A0A640VME6)
  a quinone + succinate = fumarate + a quinol [RHEA:40523]

Sub-pathway: (S)-malate from fumarate
Step 1 of 1: fumarate hydratase (EC 4.2.1.2). Genes: fumC (So717_21040, A0A640VTD7)
  (S)-malate = fumarate + H2O [RHEA:12460]

Not placed at a step:
Other members. Genes: sdhD (So717_05680, A0A640VPK9), frdB (So717_17990, A0A640VUY7)

Pathway: tricarboxylic acid cycle (carbohydrate metabolism) in Roseobacter cerasinus.
